Organism: Bacteroides caccae CL03T12C61. Proteins placed by automatic annotation (unreviewed entries).

Member: preQ1 synthase (EC 1.7.1.13). Genes: queF (HMPREF1061_02620, I9PTF3)
  7-aminomethyl-7-carbaguanine + 2 NADP(+) = 7-cyano-7-carbaguanine + 2 NADPH + 3 H(+) [RHEA:13409]
Member: tRNA-guanosine(34) preQ1 transglycosylase (EC 2.4.2.29). Genes: tgt (HMPREF1061_01939, I9Q075)
  7-aminomethyl-7-carbaguanine + guanosine(34) in tRNA = 7-aminomethyl-7-carbaguanosine(34) in tRNA + guanine [RHEA:24104]
Member: S-adenosylmethionine:tRNA ribosyltransferase-isomerase (EC 2.4.99.17). Genes: queA (HMPREF1061_03908, I8UUG3)
  7-aminomethyl-7-carbaguanosine(34) in tRNA + S-adenosyl-L-methionine = epoxyqueuosine(34) in tRNA + adenine + L-methionine + 2 H(+) [RHEA:32155]

Pathway: tRNA-queuosine biosynthesis (trna modification) in Bacteroides caccae CL03T12C61.
